L-leucine biosynthesis in Capnocytophaga canis

Class: Amino-acid biosynthesis. Proteins placed by automatic annotation (unreviewed entries).

Sub-pathway: L-leucine from 3-methyl-2-oxobutanoate
Step 4 of 4: branched-chain-amino-acid transaminase (EC 2.6.1.42). Genes: ilvE (CCAND38_230038, A0A0B7I5T1)
  L-leucine + 2-oxoglutarate = 4-methyl-2-oxopentanoate + L-glutamate [RHEA:18321]
  L-valine + 2-oxoglutarate = 3-methyl-2-oxobutanoate + L-glutamate [RHEA:24813]
  L-isoleucine + 2-oxoglutarate = (S)-3-methyl-2-oxopentanoate + L-glutamate [RHEA:24801]
